Organism: Homo sapiens
Evidence: text mining, prediction, high-throughput screens or automatic expansion of pathway diagrams; not curated as such by hand

Text-mined or predicted regulation:
1. EGFR (Epidermal growth factor receptor) acts on [this gene product] [BEL-Large-Corpus; PMID 15951569]
2. Transcription factors without a cited paper, each regulates transcription of [this gene product]: CEBPA, E2F1, PRDM14, STAT1 [PAZAR, DoRothEA confidence D]; HNF4A [ARACNe-GTEx, PAZAR, DoRothEA confidence D]; MITF [HOCOMOCO, PAZAR, DoRothEA confidence C]
3. Phosphorylation at Tyr23 by EGFR [BEL-Large-Corpus; PMID 15951569]

Target: MARVELD2
Identifier: Q8N4S9
Protein name: MARVEL domain-containing protein 2